Porphyrin and chlorophyll metabolism in Cryptosporidium hominis TU502
Subsystem of Path2Models BMID000000141970, a genome-scale metabolic model of Cryptosporidium hominis TU502. It holds 1 reaction and 2 genes.
The model assigns no subsystems; reactions are grouped by the KEGG pathway of their KEGG reaction, so a group may be only a fragment of its pathway. Arrows are two-way because the pipeline did not curate directions.

reaction | equation | compartment | EC | gene rule | PMID
L-glutamate:tRNA(Glu) ligase (AMP-forming) | ATP + L-glutamate + tRNA(Glu) ⇌ diphosphate(3-) + AMP + L-glutamyl-tRNA(Glu) | intracellular | 6.1.1.17, 6.1.1.24 | Chro.80098 [Chro_80098] or MetaCyc_CHRO_80098_MONOMER | -